L-methionine biosynthesis via de novo pathway in Caloramator fervidus

Class: Amino-acid biosynthesis. Proteins placed by automatic annotation (unreviewed entries).

Sub-pathway: L-homoserine from L-aspartate
Step 1 of 3: aspartate kinase (EC 2.7.2.4). Genes: SAMN05660865_00282 (A0A1H5S6T5)
  L-aspartate + ATP = 4-phospho-L-aspartate + ADP [RHEA:23776]
Step 2 of 3: aspartate-semialdehyde dehydrogenase (EC 1.2.1.11). Genes: asd (SAMN05660865_00820, A0A1H5U9Z0)
  L-aspartate 4-semialdehyde + phosphate + NADP(+) = 4-phospho-L-aspartate + NADPH + H(+) [RHEA:24284]
